XMP biosynthesis via de novo pathway in Anoxybacter fermentans

Class: Purine metabolism. Proteins placed by automatic annotation (unreviewed entries).

Sub-pathway: XMP from IMP
Step 1 of 1: IMP dehydrogenase (EC 1.1.1.205). Genes: guaB (BBF96_14060, A0A3S9T1W2)
  IMP + NAD(+) + H2O = XMP + NADH + H(+) [RHEA:11708]
